UMP biosynthesis via salvage pathway in Corynebacterium sanguinis

Class: Pyrimidine metabolism. Proteins placed by automatic annotation (unreviewed entries).

Sub-pathway: UMP from uracil
Step 1 of 1: uracil phosphoribosyltransferase (EC 2.4.2.9). Genes: upp (H0H28_03990, A0A838WRM8)
  UMP + diphosphate = 5-phospho-alpha-D-ribose 1-diphosphate + uracil [RHEA:13017]
